Organism: Bifidobacterium goeldii. Proteins placed by automatic annotation (unreviewed entries).

Sub-pathway: (S)-tetrahydrodipicolinate from L-aspartate
Step 1 of 4: aspartate kinase (EC 2.7.2.4). Genes: D2E25_0950 (A0A430FLB7)
  L-aspartate + ATP = 4-phospho-L-aspartate + ADP [RHEA:23776]
Step 3 of 4: 4-hydroxy-tetrahydrodipicolinate synthase (EC 4.3.3.7). Genes: dapA (D2E25_0737, A0A430FKI1)
  L-aspartate 4-semialdehyde + pyruvate = (2S,4S)-4-hydroxy-2,3,4,5-tetrahydrodipicolinate + H2O + H(+) [RHEA:34171]
Step 4 of 4: 4-hydroxy-tetrahydrodipicolinate reductase (EC 1.17.1.8). Genes: dapB (D2E25_0738, A0A430FKH7)
  (S)-2,3,4,5-tetrahydrodipicolinate + NAD(+) + H2O = (2S,4S)-4-hydroxy-2,3,4,5-tetrahydrodipicolinate + NADH + H(+) [RHEA:35323]
  (S)-2,3,4,5-tetrahydrodipicolinate + NADP(+) + H2O = (2S,4S)-4-hydroxy-2,3,4,5-tetrahydrodipicolinate + NADPH + H(+) [RHEA:35331]

Sub-pathway: LL-2,6-diaminopimelate from (S)-tetrahydrodipicolinate (succinylase route)
Step 1 of 3: 2,3,4,5-tetrahydropyridine-2,6-dicarboxylate N-succinyltransferase (EC 2.3.1.117). Genes: dapD (D2E25_1682, A0A430FFU5)
  (S)-2,3,4,5-tetrahydrodipicolinate + succinyl-CoA + H2O = (S)-2-succinylamino-6-oxoheptanedioate + CoA [RHEA:17325]

Sub-pathway: DL-2,6-diaminopimelate from LL-2,6-diaminopimelate
Step 1 of 1: diaminopimelate epimerase (EC 5.1.1.7). Genes: dapF (D2E25_0659, A0A430FNF5)
  (2S,6S)-2,6-diaminopimelate = meso-2,6-diaminopimelate [RHEA:15393]

Sub-pathway: L-lysine from DL-2,6-diaminopimelate
Step 1 of 1: diaminopimelate decarboxylase (EC 4.1.1.20). Genes: lysA (D2E25_1916, A0A430FE64)
  meso-2,6-diaminopimelate + H(+) = L-lysine + CO2 [RHEA:15101]

Pathway: L-lysine biosynthesis via DAP pathway (amino-acid biosynthesis) in Bifidobacterium goeldii.
